# Nitrogen metabolism - Rubrobacter tropicus
KEGG pathway rub00910
Organism: Rubrobacter tropicus (Prokaryotes > Bacteria > Actinomycetota > Rubrobacter)
Projected from a reference pathway through KEGG orthologs, so not all of it need apply to this organism.
Class: Metabolism > Energy metabolism

The biological process of the nitrogen cycle is a complex interplay among many microorganisms catalyzing different reactions, where nitrogen is found in various oxidation states ranging from +5 in nitrate to -3 in ammonia. The core nitrogen cycle involves four reduction pathways and two oxidation pathways. Nitrogen fixation is the process of reducing atmospheric molecular nitrogen to ammonia, a biologically useful reduced form incorporated into amino acids and other vital compounds. The ability of fixing atmospheric nitrogen by the nitrogenase enzyme complex is present in restricted prokaryotes (diazotrophs). The other reduction pathways are assimilatory nitrate reduction and dissimilatory nitrate reduction both for conversion to ammonia, and denitrification. Denitrification is a respiration in which nitrate or nitrite is reduced as a terminal electron acceptor under low oxygen or anoxic conditions, producing gaseous nitrogen compounds (N2, NO and N2O) to the atmosphere. The two oxidation pathways are nitrification and anaerobic ammonium oxidation (anammox). Nitrification is the oxidation of ammonia (NH3) with oxygen into nitrite followed by the oxidation of nitrite into nitrate. The first step is performed by ammonia-oxidizing microorganisms (e.g., Nitrosomonas and Nitrosococcus) and the second step by nitrite-oxidizing microorganisms (e.g., Nitrobacter). Anammox is a biochemical process of oxidizing ammonium (NH4+) into dinitrogen gas (N2) using nitrite as an electron acceptor. It occurs in the anammoxosome, a membrane bound compartment inside the cytoplasm, of anammox bacteria (e.g., Planctomycetes).

Assimilatory nitrate reduction, nitrate => ammonia (module M00531, complete in this genome)
(1) Nitrate => Nitrite. Nitrite + H2O + 2 Oxidized ferredoxin <=> Nitrate + 2 Reduced ferredoxin (R00791, EC 1.7.7.2). Catalysed by ferredoxin-nitrate reductase: GBA63_04570. Alternatively: Nitrite + Acceptor + H2O <=> Nitrate + Reduced acceptor (R00798, EC 1.7.99.-). Catalysed by nitrate reductase / nitrite oxidoreductase, alpha subunit: GBA63_10615, GBA63_19395; nitrate reductase / nitrite oxidoreductase, beta subunit: narH (GBA63_10610), narH (GBA63_19390); nitrate reductase gamma subunit: narI (GBA63_10600), narI (GBA63_19380).
(2) Nitrite => Ammonia. Ammonia + 2 H2O + 6 Oxidized ferredoxin <=> Nitrite + 6 Reduced ferredoxin + 6 H+ (R00790, EC 1.7.7.1). Catalysed by ferredoxin-nitrite reductase: GBA63_07075. Alternatively: Ammonia + 3 NAD+ + 2 H2O <=> Nitrite + 3 NADH + 3 H+ (R00787, EC 1.7.1.4). Catalysed by nitrite reductase [NAD(P)H] small subunit: GBA63_04580; nitrite reductase [NAD(P)H] large subunit: GBA63_04575. Alternatively: Ammonia + 3 NADP+ + 2 H2O <=> Nitrite + 3 NADPH + 3 H+ (R00789, EC 1.7.1.4). Catalysed by nitrite reductase [NAD(P)H] small subunit: GBA63_04580; nitrite reductase [NAD(P)H] large subunit: GBA63_04575.

Further reactions
- Nitrate => Nitrite. Nitrate + Hydroquinone <=> Nitrite + Quinone + H2O (R09497, EC 1.7.5.1). Catalysed by nitrate reductase / nitrite oxidoreductase, alpha subunit: GBA63_10615, GBA63_19395; nitrate reductase / nitrite oxidoreductase, beta subunit: narH; nitrate reductase gamma subunit: narI.
- Ammonia => L-Glutamine. ATP + L-Glutamate + Ammonia <=> ADP + Orthophosphate + L-Glutamine (R00253, EC 6.3.1.2). Catalysed by glutamine synthetase: GBA63_08525, GBA63_21555.
- L-Glutamine => L-Glutamate. 2 L-Glutamate + 2 Oxidized ferredoxin <=> L-Glutamine + 2-Oxoglutarate + 2 Reduced ferredoxin + 2 H+ (R00021, EC 1.4.7.1). Catalysed by glutamate synthase (ferredoxin): gltB (GBA63_20020).
- L-Glutamate <=> Ammonia. L-Glutamate + NAD+ + H2O <=> 2-Oxoglutarate + Ammonia + NADH + H+ (R00243, EC 1.4.1.2). Catalysed by glutamate dehydrogenase: GBA63_03595.
- L-Glutamate <=> Ammonia. L-Glutamate + NADP+ + H2O <=> 2-Oxoglutarate + Ammonia + NADPH + H+ (R00248, EC 1.4.1.13). Catalysed by glutamate synthase (NADPH) small chain: gltD (GBA63_19490), gltD (GBA63_20015).
- L-Glutamine => L-Glutamate. 2 L-Glutamate + NADP+ <=> L-Glutamine + 2-Oxoglutarate + NADPH + H+ (R00114, EC 1.4.1.13). Catalysed by glutamate synthase (NADPH) small chain: gltD.
- CO2 => HCO3-. HCO3- + H+ <=> CO2 + H2O (R10092, EC 4.2.1.1). Catalysed by carbonic anhydrase: GBA63_04960; carbonic anhydrase: GBA63_03580.
- 2-Nitropropane => Nitrite. Ethylnitronate + Oxygen + Reduced FMN <=> Acetaldehyde + Nitrite + FMN + H2O (R00025, EC 1.13.12.16). Catalysed by nitronate monooxygenase: GBA63_03335.
- Formamide => Ammonia + Formate. Formamide + H2O <=> Formate + Ammonia (R00524, EC 3.5.1.49). Catalysed by formamidase: GBA63_04025.

Other genes on the map
- GBA63_10620: MFS transporter [K02575]
- GBA63_19400: MFS transporter [K02575]

Compounds on the reference map, across all species
Oxygen; CO2; Ammonia; L-Glutamate; Formate; L-Glutamine; Nitrite; Carbamoyl phosphate; Hydroxylamine; Nitrate; HCO3-; Formamide; Nitric oxide; Nitrogen; Nitrile; Nitrous oxide; Cyanate; Carbamate; Hydrazine; Nitroalkane

Modules complete in this genome
- Assimilatory nitrate reduction, nitrate => ammonia (M00531)

Related pathways
- Arginine biosynthesis; Alanine, aspartate and glutamate metabolism; Cyanoamino acid metabolism; Glyoxylate and dicarboxylate metabolism; Methane metabolism
